A KEGG organism pathway
Organism: Malus sylvestris (European crab apple) (Eukaryotes > Plants > Eudicots > Rose family)
Derived from the reference map by orthology, which does not show that the pathway is active here.

Reactions
  Dimethylallyl diphosphate + tRNA => tRNA containing 6-isopentenyladenosine. Dimethylallyl diphosphate + tRNA adenine <=> Diphosphate + tRNA containing 6-isopentenyladenosine (R01122, EC 2.5.1.75). Catalysed by tRNA dimethylallyltransferase: 126614361, IPT2 (126616574), IPT9 (126589899).
  UDP-glucose + cis-Zeatin => O-beta-D-Glucopyranosyl-cis-zeatin + UDP. UDP-glucose + cis-Zeatin <=> UDP + O-beta-D-Glucopyranosyl-cis-zeatin (R07260, EC 2.4.1.215). Catalysed by cis-zeatin O-glucosyltransferase: 126600697, 126591813.
  Dimethylallyl diphosphate + AMP => N6-(delta2-Isopentenyl)-adenosine 5'-monophosphate. Dimethylallyl diphosphate + AMP <=> Diphosphate + N6-(delta2-Isopentenyl)-adenosine 5'-monophosphate (R04038, EC 2.5.1.27). Catalysed by adenylate dimethylallyltransferase (cytokinin synthase): 126597165, 126614325, 126588617, 126606621, 126595784, 126625293.
  N6-(delta2-Isopentenyl)-adenosine 5'-monophosphate => trans-Zeatin riboside monophosphate. N6-(delta2-Isopentenyl)-adenosine 5'-monophosphate + [Reduced NADPH---hemoprotein reductase] + Oxygen <=> trans-Zeatin riboside monophosphate + [Oxidized NADPH---hemoprotein reductase] + H2O (R08055). Catalysed by cytokinin trans-hydroxylase: 126582931, 126610051.
  Dihydrozeatin + UDP-glucose => UDP + Dihydrozeatin-O-glucoside. Dihydrozeatin + UDP-glucose <=> Dihydrozeatin-O-glucoside + UDP (R08076, EC 2.4.1.-). Catalysed by UDP-glucosyltransferase 73C: 126618140, 126591745, 126591939.
  N6-(Delta2-Isopentenyl)-adenine => 3-Methyl-2-butenal + Adenine. N6-(Delta2-Isopentenyl)-adenine + H2O + Acceptor <=> Adenine + 3-Methyl-2-butenal + Reduced acceptor (R05708, EC 1.5.99.12). Catalysed by cytokinin dehydrogenase: CKX7 (126601093), LOC126611151 (126611151), LOC126600472 (126600472), LOC126628434 (126628434), LOC126602532 (126602532), LOC126632470 (126632470), LOC126592609 (126592609), LOC126605104 (126605104), LOC126605105 (126605105), LOC126605762 (126605762), LOC126631883 (126631883).
  Dimethylallyl diphosphate + ATP => Isopentenyladenosine-5'-triphosphate. Dimethylallyl diphosphate + ATP <=> Isopentenyladenosine-5'-triphosphate + Diphosphate (R08051, EC 2.5.1.112). Catalysed by adenylate dimethylallyltransferase (cytokinin synthase): 126597165, 126614325, 126588617, 126606621, 126595784, 126625293.
  Isopentenyladenosine-5'-triphosphate => trans-Zeatin riboside triphosphate. Isopentenyladenosine-5'-triphosphate + [Reduced NADPH---hemoprotein reductase] + Oxygen <=> trans-Zeatin riboside triphosphate + [Oxidized NADPH---hemoprotein reductase] + H2O (R08053). Catalysed by cytokinin trans-hydroxylase: 126582931, 126610051.
  Isopentenyladenosine-5'-diphosphate => trans-Zeatin riboside diphosphate. Isopentenyladenosine-5'-diphosphate + [Reduced NADPH---hemoprotein reductase] + Oxygen <=> trans-Zeatin riboside diphosphate + [Oxidized NADPH---hemoprotein reductase] + H2O (R08054). Catalysed by cytokinin trans-hydroxylase: 126582931, 126610051.
  Dimethylallyl diphosphate + ADP => Isopentenyladenosine-5'-diphosphate. Dimethylallyl diphosphate + ADP <=> Isopentenyladenosine-5'-diphosphate + Diphosphate (R08052, EC 2.5.1.112). Catalysed by adenylate dimethylallyltransferase (cytokinin synthase): 126597165, 126614325, 126588617, 126606621, 126595784, 126625293.

Compounds on the reference map, across all species
ATP; ADP; UDP; S-Adenosyl-L-methionine; AMP; UDP-glucose; Acetate; Adenine; 5'-Methylthioadenosine; UDP-D-xylose; Dimethylallyl diphosphate; Zeatin; O-Acetyl-L-serine; Lupinate; Discadenine; Dihydrozeatin; O-beta-D-Xylosylzeatin; O-beta-D-Glucosylzeatin; N6-(Delta2-Isopentenyl)-adenine; tRNA containing 6-isopentenyladenosine; N6-(delta2-Isopentenyl)-adenosine 5'-monophosphate; 3-Methyl-2-butenal; cis-Zeatin; O-beta-D-Glucopyranosyl-cis-zeatin; Isopentenyladenosine-5'-triphosphate; Isopentenyladenosine-5'-diphosphate; Isopentenyl adenosine; trans-Zeatin riboside triphosphate; trans-Zeatin riboside diphosphate; trans-Zeatin riboside monophosphate; trans-Zeatin riboside; cis-Zeatin riboside monophosphate; trans-Zeatin-7-beta-D-glucoside; Dihydrozeatin riboside monophosphate; Dihydrozeatin riboside; Dihydrozeatin-O-glucoside; cis-Zeatin riboside; cis-Prenyl-tRNA; tRNA adenine

This pathway is Zeatin biosynthesis - Malus sylvestris (European crab apple).
KEGG pathway msyl00908
Class: Metabolism > Metabolism of terpenoids and polyketides

Zeatin is a member of the cytokinin family, a class of phytohormones involved in various processes of growth and development in plants. Most abundant cytokinins are adenine-type, where the N6 position of adenine is substituted with an isoprenoid, such as in zeatin, or an aromatic side chain, such as in kinetin. Zeatin can be synthesized in two different pathways: the tRNA pathway and the AMP pathway. In the tRNA pathway zeatin is a recycled product of isopentenylated tRNAs. In the AMP pathway zeatin is synthesized from an isopentenyl donor, dimethylallyl diphosphate (DMAPP), and AMP, ADP, or ATP by isopentenyltransferases. After synthesis cytokinins can be glucosylated.

Related pathways
  Terpenoid backbone biosynthesis
